A6HAP3
Organism: Rattus norvegicus (translated from human by orthology)
Evidence: text mining, prediction, high-throughput screens or automatic expansion of pathway diagrams; not curated as such by hand
Identifier: A6HAP3

Text-mined or predicted regulation:
1. Tbx6 (T-box transcription factor TBX6) induces transcription of A6HAP3 [ExTRI; PMID 17668009]
2. Transcription factors without a cited paper, each regulates transcription of A6HAP3: A0A8I5ZMQ8, Mitf, Prdm14 [PAZAR, DoRothEA confidence D]; Tp53 [PAZAR, ReMap, DoRothEA confidence B]